One subsystem of Gut microbiome atlas model msp_0484, a genome-scale metabolic model of unclassified Faecalibacterium (metagenomic species pangenome msp_0484): 9 reactions.
The model file names no subsystems; reactions are grouped by the subsystem or pathway that their identifiers have in BiGG, VMH, KEGG or MetaCyc, so a group may be only a fragment of its pathway.

reaction | equation | compartment | EC | gene rule | PMID
Oxalosuccinate:NADP+ oxidoreductase (decarboxylating) | H+ + Oxalosuccinate -> CO2 + 2-Oxoglutarate | cytosol | 1.1.1.42 | - | -
2-oxoglutarate:ferredoxin oxidoreductase (decarboxylating) | CoA + 2-Oxoglutarate + 2 Oxidizedferredoxin -> CO2 + 2 H+ + Succinyl-CoA + 2 Reducedferredoxin | cytosol | 1.2.7.3 | - | -
Pyruvate:carbon-dioxide ligase (ADP-forming) | ATP + Pyruvate + H2CO3 <-> ADP + Phosphate + Oxaloacetate + H+ | cytosol | 6.4.1.1 | - | -
Citrate oxaloacetate-lyase ((pro-3S)-CH2COO- -> acetyl-CoA) | H2O + Acetyl-CoA + Oxaloacetate -> CoA + H+ + Citrate | cytosol | 2.3.3.1, 2.3.3.3, 4.1.3.7 | - | -
citrate hydro-lyase | Citrate <-> H2O + cis-Aconitate | cytosol | 4.2.1.3, 4.2.1.4 | - | -
isocitrate hydro-lyase | Isocitrate <-> H2O + cis-Aconitate | cytosol | 4.2.1.3 | - | -
(S)-Malate hydro-lyase | L-Malate <-> H2O + Fumarate | cytosol | 4.2.1.2 | - | -
Succinate:ubiquinone oxidoreductase | Succinate + Q <-> Fumarate + QH2 | cytosol | 1.3.5.1 | - | -
Isocitrate:NADP+ oxidoreductase (decarboxylating) | NADPH + H+ + Oxalosuccinate -> NADP + Isocitrate | cytosol | 1.1.1.42 | - | -

Subsystem: Citrate cycle (TCA cycle)